Histidine metabolism in Flavobacterium columnare ATCC 49512
Subsystem of EMBL GEMs Flavobacterium columnare ATCC 49512, a genome-scale metabolic model of Flavobacterium columnare ATCC 49512. It holds 5 reactions and 5 genes.
The model file names no subsystems; reactions are grouped by the subsystem or pathway that their identifiers have in BiGG, VMH, KEGG or MetaCyc, so a group may be only a fragment of its pathway.

- L-Histidine → Ammonium + Urocanate in the cytosol. Histidase r (EC 4.3.1.3), encoded by hutH.
- H2O + Urocanate → 4-Imidazolone-5-propanoate in the cytosol. Urocanase (EC 4.2.1.49), no gene assigned.
- H2O + 4-Imidazolone-5-propanoate → H+ + N-Formimidoyl-L-glutamate in the cytosol. Imidazolonepropionase (EC 3.5.2.7), encoded by WP_014165450.1.
- H+ + H2O + N-Formimidoyl-L-glutamate → L-Glutamate + Formamide in the cytosol. Formimidoylglutamase (EC 3.5.3.8), encoded by HUE53_RS11035.
- ATP + Alpha-D-Ribose 5-phosphate ⇌ AMP + H+ + 5-Phospho-alpha-D-ribose 1-diphosphate in the cytosol. Phosphoribosylpyrophosphate synthetase (EC 2.7.6.1), encoded by HUE53_RS06095 or prs.

Genes: HUE53_RS11035, hutH, WP_014165450.1, HUE53_RS06095, prs